Phosphatidylglycerol biosynthesis in Emberiza fucata

Class: Phospholipid metabolism. Proteins placed by automatic annotation (unreviewed entries).

Sub-pathway: phosphatidylglycerol from CDP-diacylglycerol
Step 1 of 2: CDP-diacylglycerol--glycerol-3-phosphate 1-phosphatidyltransferase (EC 2.7.8.5). Genes: Pgs1 (EMBFUC_R06936, A0A7K4VS38)
  a CDP-1,2-diacyl-sn-glycerol + sn-glycerol 3-phosphate = a 1,2-diacyl-sn-glycero-3-phospho-(1'-sn-glycero-3'-phosphate) + CMP + H(+) [RHEA:12593]
